MapMan bin: Solute transport > primary active transport > ABC superfamily > ABC1 family > subfamily ABCC transporter
Species: Oryza sativa Kitaake
Database: MapMan bin assignment (PLAZA 5.0)
Identifier: 24.1.3.1.2
Parent bin: Solute transport > primary active transport > ABC superfamily > ABC1 family

Genes assigned to this bin (17):
- OsKitaake04g241300
- OsKitaake06g042400
- OsKitaake11g037200
- OsKitaake04g042100
- OsKitaake01g437700
- OsKitaake02g128300
- OsKitaake06g187500
- OsKitaake01g165900
- OsKitaake04g241500
- OsKitaake04g264900
- OsKitaake03g034700
- OsKitaake06g059100
- OsKitaake02g128500
- OsKitaake01g052200
- OsKitaake04g042000
- OsKitaake12g177900
- OsKitaake05g064200
